Organism: Carpinus fangiana
Source: MapMan bin assignment (PLAZA 5.0)

Genes assigned to this bin (1):
- Cfa002957

MapMan bin: Phytohormone action > auxin > perception and signal transduction > signal mediator (ARF7/ARF19)
Identifier: 11.2.2.4
Parent bin: Phytohormone action > auxin > perception and signal transduction
